# Multi-process regulation > ROP-GTPase regulatory system > RopGAP GTPase-activating activities > ROP-activating protein (RopGAP)

Organism: Beta vulgaris subsp. vulgaris
Source: MapMan bin assignment (MapMan store resource 534)

Genes assigned to this bin (4):
bv7_159290_wfom bv1_002410_eufs bv7_165670_jeax bv7_175970_spry

Identifier: 27.5.2.1
Parent bin: Multi-process regulation > ROP-GTPase regulatory system > RopGAP GTPase-activating activities
